2-deoxy-D-ribose 1-phosphate degradation in Proteus vulgaris

Class: Carbohydrate degradation. Proteins placed by automatic annotation (unreviewed entries).

Sub-pathway: D-glyceraldehyde 3-phosphate and acetaldehyde from 2-deoxy-alpha-D-ribose 1-phosphate
Step 2 of 2: deoxyribose-phosphate aldolase (EC 4.1.2.4). Genes: deoC (GTH24_01830, A0A6G6SG96), deoC (GTH24_16840, A0A6G6SL37)
  2-deoxy-D-ribose 5-phosphate = D-glyceraldehyde 3-phosphate + acetaldehyde [RHEA:12821]
